Organism: Malus domestica
Source: MapMan bin assignment (PLAZA 5.0)

Regulatory protein (1):
MD02G1082100

NPR1-interactive transcription factor (6):
MD02G1279400, MD07G1047300, MD12G1096400, MD13G1044600, MD14G1089200, MD16G1046000

Regulatory protein (3):
MD10G1285800 MD10G1285700 MD05G1306600

Regulatory protein (13):
MD02G1010800, MD04G1195800, MD05G1325100, MD06G1180400, MD06G1218400, MD10G1302900, MD12G1208300, MD12G1208500, MD13G1267400, MD14G1185500, MD14G1228600, MD15G1155700, MD16G1267100

Pipecolic acid metabolism (7):
MD02G1099600, MD07G1279900, MD08G1126500, MD08G1221500, MD15G1106400, MD15G1222400, MD15G1412400

MapMan bin: External stimuli response > pathogen > defense mechanisms > systemic acquired resistance (SAR)
Identifier: 26.9.3.1
Parent bin: External stimuli response > pathogen > defense mechanisms
Child terms with annotated genes: External stimuli response > pathogen > defense mechanisms > systemic acquired resistance (SAR) > regulatory protein (NPR1) (1); External stimuli response > pathogen > defense mechanisms > systemic acquired resistance (SAR) > NPR1-interactive transcription factor (TGA) (6); External stimuli response > pathogen > defense mechanisms > systemic acquired resistance (SAR) > regulatory protein (SNI1) (3); External stimuli response > pathogen > defense mechanisms > systemic acquired resistance (SAR) > regulatory protein (CBP60/SARD) (13); External stimuli response > pathogen > defense mechanisms > systemic acquired resistance (SAR) > pipecolic acid metabolism (7)
